# Arginine biosynthesis - Ornithinimicrobium pulveris Y1847
KEGG pathway opu00220
Organism: Ornithinimicrobium pulveris Y1847
Projected from a reference pathway through KEGG orthologs, so not all of it need apply to this organism.
Only part of this genome's gene assignments is listed here.
Class: Metabolism > Amino acid metabolism

[Reactions]
L-Citrulline + L-Aspartate => N-(L-Arginino)succinate. ATP + L-Citrulline + L-Aspartate <=> AMP + Diphosphate + N-(L-Arginino)succinate (R01954, EC 6.3.4.5). Catalysed by argininosuccinate synthase: argG (ACQBAT_11965).
